Phosphatidylinositol phosphate biosynthesis in Kytococcus aerolatus

Class: Phospholipid metabolism. Proteins placed by automatic annotation (unreviewed entries).

Member. Genes: SAMN05445756_0259 (A0A212T2T5)
  a CDP-1,2-diacyl-sn-glycerol + 1D-myo-inositol 3-phosphate = a 1,2-diacyl-sn-glycero-3-phospho-(1D-myo-inositol-3-phosphate) + CMP + H(+) [RHEA:60504]
  1,2-di-(9Z-octadecenoyl)-sn-glycero-3-cytidine-5'-diphosphate + 1D-myo-inositol 3-phosphate = 1,2-di-(9Z-octadecenoyl)-sn-glycero-3-phospho-(1D-myo-inositol-3-phosphate) + CMP + H(+) [RHEA:61216]
